L-valine biosynthesis in Gossypium gossypioides

Class: Amino-acid biosynthesis. Proteins placed by automatic annotation (unreviewed entries).

Sub-pathway: L-valine from pyruvate
Step 1 of 4: acetolactate synthase (EC 2.2.1.6). Genes: Gogos_022196 (A0A7J9CYG3)
  2 pyruvate + H(+) = (2S)-2-acetolactate + CO2 [RHEA:25249]
Step 2 of 4: ketol-acid reductoisomerase (NADP(+)) (EC 1.1.1.86); ketol-acid reductoisomerase [NAD(P)(+)] (EC 1.1.1.383). Genes: Gogos_004880 (A0A7J9CIB7)
  (2R)-2,3-dihydroxy-3-methylbutanoate + NADP(+) = (2S)-2-acetolactate + NADPH + H(+) [RHEA:22068]
  (2R,3R)-2,3-dihydroxy-3-methylpentanoate + NADP(+) = (S)-2-ethyl-2-hydroxy-3-oxobutanoate + NADPH + H(+) [RHEA:13493]

Not placed at a step:
Other members. Genes: Gogos_016296 (A0A7J9B8Y4)
